Non-phosphorylated Entner-Doudoroff pathway in Ruthenibacterium lactatiformans

Genome GCF_900683755.1 (Clostridia); 5 of 11 orthologous groups present.

- Gdh, Glucose 1-dehydrogenase (COG1063; EC 1.1.1.47): E4L75_RS01300 (WP_134110064.1, 349 aa), E4L75_RS10690 (WP_134108457.1, 343 aa), E4L75_RS17165 (WP_134110272.1, 344 aa), E4L75_RS17170 (WP_009325215.1, 343 aa), E4L75_RS18970 (WP_117460812.1, 342 aa)
  (1) D-glucose + NADP(+) = D-glucono-1,5-lactone + NADPH + H(+). (2) D-glucose + NAD(+) = D-glucono-1,5-lactone + NADH + H(+)
- Gnl, Gluconolactonase (COG3386; EC 3.1.1.17): E4L75_RS18090 (WP_134109564.1, 384 aa)
  D-glucono-1,5-lactone + H2O = D-gluconate + H(+)
- GntF, Gluconate kinase (COG1070; EC 2.7.1.12): E4L75_RS03685 (WP_134107400.1, 485 aa), E4L75_RS11615 (WP_134108573.1, 481 aa), E4L75_RS13350 (WP_009326074.1, 527 aa), E4L75_RS13365 (WP_134108756.1, 497 aa), E4L75_RS15645 (WP_134109092.1, 506 aa)
  D-gluconate + ATP = 6-phospho-D-gluconate + ADP + H(+)
- Gad, Gluconate dehydratase (COG4948; EC 4.2.1.39): E4L75_RS01655 (WP_050006453.1, 397 aa), E4L75_RS02615 (WP_134107151.1, 430 aa), E4L75_RS05985 (WP_134107765.1, 358 aa), E4L75_RS11250 (WP_050004220.1, 360 aa)
  D-gluconate = 2-dehydro-3-deoxy-D-gluconate + H2O
- GarK, Glycerate 2-kinase (COG1929; EC 2.7.1.165): E4L75_RS19170 (WP_058723746.1, 377 aa)
  (R)-glycerate + ATP = (2R)-2-phosphoglycerate + ADP + H(+)
Not found in this genome: Gld (COG2303), GntK (COG3265), CutA (COG1529), CutB (COG1319), CutC (COG2080), GckA (COG2379)
